Rpl9
Organism: Rattus norvegicus (translated from human by orthology)
Evidence: text mining, prediction, high-throughput screens or automatic expansion of pathway diagrams; not curated as such by hand
Identifier: P17077
Protein name: Large ribosomal subunit protein uL6

Text-mined or predicted regulation:
Transcription factors without a cited paper, each regulates transcription of Rpl9: A6K7B1, Cebpb, Fosl2, Foxa1, Jund [ENCODE-distal]; Atf2, Pax6, Smad5 [ReMap, DoRothEA confidence D]; Egr1, Taf1 [ENCODE-proximal]; Tp53 [PAZAR, DoRothEA confidence D]